One subsystem of EMBL GEMs Thermus amyloliquefaciens YIM 77409, a genome-scale metabolic model of Thermus amyloliquefaciens YIM 77409: 9 reactions and 3 genes.
The model file names no subsystems; reactions are grouped by the subsystem or pathway that their identifiers have in BiGG, VMH, KEGG or MetaCyc, so a group may be only a fragment of its pathway.

1. 3-hydroxypimeloyl-CoA dehydrogenase, EC 1.1.1.35
   NAD+ + 3-Hydroxypimelyl-CoA <=> H+ + NADH + 3-Oxopimeloyl-CoA  (cytosol)
   Genes: WP_038056302.1

2. Oxopimelylcoa:glutarylcoa acyltransferase, EC 2.3.1.16
   CoA + 3-Oxopimeloyl-CoA <=> Acetyl-CoA + 5 H+ + Glutaryl-CoA  (cytosol)
   Genes: WP_038056802.1

3. Benzoylsuccinyl-CoA thiolase
   CoA + 4 H+ + O-Succinylbenzoyl-CoA <=> Succinyl-CoA + Benzoyl-CoA  (cytosol)

4. BenzoylCoA reductase (Ech associated, periplasm) 6 protons
   6 H+ [periplasm] + Benzoyl-CoA [cytosol] + Ferredoxin (reduced form 4:2) [cytosol] <=> 4 H+ [cytosol] + Cyclohexa-1,5-dienecarbonyl-CoA [cytosol] + Ferredoxin (oxidized form 4:2) [cytosol]

5. Cyclohexa-1,5-dienecarbonyl-CoA hydro-lyase, EC 4.2.1.100
   H2O + Cyclohexa-1,5-dienecarbonyl-CoA <=> 6-Hydroxycyclohex-1-ene-1-carboxyl-CoA  (cytosol)

6. 6-hydroxycyclohex-1-ene-1-carbonyl CoA dehydrogenase, EC 1.1.1.368
   NAD+ + 6-Hydroxycyclohex-1-ene-1-carboxyl-CoA <=> 5 H+ + NADH + 6-oxocyclohex-1-ene-1-carboxyl-CoA  (cytosol)

7. Succinyl:benzoate CoA transferase
   4 H+ + Succinyl-CoA + Benzoate <=> Succinate + Benzoyl-CoA  (cytosol)
   Genes: WP_038058402.1

8. Succinyl:4-hydroxybenzoate CoA transferase
   4-Hydroxybenzoate + Succinyl-CoA <=> Succinate + 4 hydroxybenoyl CoA  (cytosol)
   Genes: WP_038058402.1

9. 6-oxo-cyclohex-1-ene-carbonyl-CoA hydrolase, EC 3.7.1.21
   3-Hydroxypimelyl-CoA => 4 H+ + 2 H2O + 6-oxocyclohex-1-ene-1-carboxyl-CoA  (cytosol)

Genes: WP_038056302.1, WP_038056802.1, WP_038058402.1

Subsystem: Aromatic Compound degradation